XMP biosynthesis via de novo pathway in Rhizoctonia solani AG-1 IB

Class: Purine metabolism. Proteins placed by automatic annotation (unreviewed entries).

Sub-pathway: XMP from IMP
Step 1 of 1: IMP dehydrogenase (EC 1.1.1.205). Genes: RSOLAG1IB_03143 (A0A0B7FNF8)
  IMP + NAD(+) + H2O = XMP + NADH + H(+) [RHEA:11708]
